Folate transport and metabolism - Chroicocephalus ridibundus (black-headed gull)
KEGG pathway crid04981
Organism: Chroicocephalus ridibundus (black-headed gull) (Eukaryotes > Animals > Birds > other Neoaves)
Derived from the reference map by orthology, which does not show that the pathway is active here.
Only part of this genome's gene assignments is listed here.
Class: Organismal Systems > Digestive system

## Genes
DHFR (134508287): dihydrofolate reductase [K00287; EC 1.5.1.3]
MTHFD1 (134515018): methylenetetrahydrofolate dehydrogenase (NADP+) / methenyltetrahydrofolate cyclohydrolase / formyltetrahydrofolate synthetase [K00288; EC 1.5.1.5, 3.5.4.9, 6.3.4.3]
134508626: betaine-homocysteine S-methyltransferase [K00544; EC 2.1.1.5]
MTR (134512995): 5-methyltetrahydrofolate--homocysteine methyltransferase [K00548; EC 2.1.1.13]
TYMS (134511911): thymidylate synthase [K00560; EC 2.1.1.45]
SHMT1 (134520229): glycine hydroxymethyltransferase [K00600; EC 2.1.2.1]
SHMT2 (134526942): glycine hydroxymethyltransferase [K00600; EC 2.1.2.1]
FPGS (134523718): folylpolyglutamate synthase [K01930; EC 6.3.2.17]
MTHFS (134521157): 5-formyltetrahydrofolate cyclo-ligase [K01934; EC 6.3.3.2]
134526456: solute carrier organic anion transporter family, member 1B [K05043]
ABCC1 (134519619): ATP-binding cassette, subfamily C (CFTR/MRP), member 1 [K05665; EC 7.6.2.3]
ABCC2 (134517585): ATP-binding cassette, subfamily C (CFTR/MRP), member 2 [K05666]
ABCC3 (134523392): ATP-binding cassette, subfamily C (CFTR/MRP), member 3 [K05667]
ABCC5 (134516864): ATP-binding cassette, subfamily C (CFTR/MRP), member 5 [K05668]
ABCC4 (134516318): ATP-binding cassette, subfamily C (CFTR/MRP), member 4 [K05673]
ABCG2 (134516479): (RefSeq) broad substrate specificity ATP-binding cassette transporter ABCG2 [K05681]
134517598: broad substrate specificity ATP-binding cassette transporter ABCG2-like isoform X1 [K05681]
134515905: LOW QUALITY PROTEIN: folate receptor gamma-like [K13649]
SLCO2B1 (134512535): solute carrier organic anion transporter family, member 2B [K14352]
134511309: putative N-acetylated-alpha-linked acidic dipeptidase isoform X1 [K14592; EC 3.4.17.21]
SLC19A1 (134518409): solute carrier family 19 (folate transporter), member 1 [K14609]
SLC46A1 (134519001): MFS transporter, PCFT/HCP family, solute carrier family 46 (folate transporter), member 1 [K14613]
MTHFR (134524047): methylenetetrahydrofolate reductase (NADPH) [K25004; EC 1.5.1.53]
